Organism: Leptotrichia trevisanii. Proteins placed by automatic annotation (unreviewed entries).

Sub-pathway: L-seryl-tRNA(Sec) from L-serine and tRNA(Sec)
Step 1 of 1: serine--tRNA ligase (EC 6.1.1.11). Genes: serS (JMUB3870_0187, A0A510JXG6)
  tRNA(Sec) + L-serine + ATP = L-seryl-tRNA(Sec) + AMP + diphosphate + H(+) [RHEA:42580]
  tRNA(Ser) + L-serine + ATP = L-seryl-tRNA(Ser) + AMP + diphosphate + H(+) [RHEA:12292]

Pathway: selenocysteinyl-tRNA(Sec) biosynthesis (aminoacyl-trna biosynthesis) in Leptotrichia trevisanii.
